Cell cycle organisation > DNA replication > preinitiation > origin recognition complex > component ORC1
Lotus japonicus, MapMan bin assignment (PLAZA 5.0)

Identifier: 13.2.1.1.1
Parent bin: Cell cycle organisation > DNA replication > preinitiation > origin recognition complex

Genes assigned to this bin (1):
- Lj3g0019316
